glycine biosynthesis

Organism: Hordeum vulgare subsp. vulgare
Source: BarleyCyc enzyme list, placed on PMN pathways by enzyme name (computationally predicted pathway/genome database)

Steps:
1. L-glutamate + glyoxylate <=> 2-oxoglutarate + glycine (EC 2.6.1.4; GLYCINE-AMINOTRANSFERASE-RXN)
   enzyme: glycine transaminase, encoded by HORVU.MOREX.r3.7HG0678990, HORVU.MOREX.r3.2HG0156760
2. glyoxylate + L-serine <=> glycine + hydroxypyruvate (EC 2.6.1.45; SERINE-GLYOXYLATE-AMINOTRANSFERASE-RXN)
   enzyme: serine-glyoxylate aminotransferase, encoded by HORVU.MOREX.r3.7HG0678990
3. L-threonine <=> glycine + acetaldehyde (EC 4.1.2.48, 4.1.2.5; THREONINE-ALDOLASE-RXN)
   enzyme: threonine aldolase, encoded by HORVU.MOREX.r3.4HG0413370, HORVU.MOREX.r3.4HG0413560, HORVU.MOREX.r3.2HG0181700, HORVU.MOREX.r3.2HG0189870
4. L-serine + a tetrahydrofolate <=> glycine + a 5,10-methylenetetrahydrofolate + H2O (EC 2.1.2.1; GLYOHMETRANS-RXN)
   enzyme: 5,10-methylenetetrahydrofolate:glycine hydroxymethyltransferase, encoded by HORVU.MOREX.r3.3HG0298480, HORVU.MOREX.r3.1HG0057870, HORVU.MOREX.r3.4HG0340820, HORVU.MOREX.r3.2HG0201400

Genes (10): HORVU.MOREX.r3.7HG0678990, HORVU.MOREX.r3.2HG0156760, HORVU.MOREX.r3.4HG0413370, HORVU.MOREX.r3.4HG0413560, HORVU.MOREX.r3.2HG0181700, HORVU.MOREX.r3.2HG0189870, HORVU.MOREX.r3.3HG0298480, HORVU.MOREX.r3.1HG0057870, HORVU.MOREX.r3.4HG0340820, HORVU.MOREX.r3.2HG0201400

Identifier: GLYSYN2-PWY
Pathway class: Glycine Biosynthesis
Linked pathways: L-threonine -> L-threonine biosynthesis; L-serine -> L-serine biosynthesis I
Evidence in the reference record: computational

Summary (from the reference record of this pathway):
In plants, glycine can be generated from at least three routes. One involves serine hydroxymethyltransferase. Serine hydroxymethyltransferase catalyzes a reversible reaction, the interconversion of serine and glycine. The reaction equilibrium slightly favors glycine production. In leaves, during photorespiration when the high concentration of glycine is produced, the reaction is driven towards serine biosynthesis. In roots and other non-photorespiratory tissues, the enzyme more likely contributes to glycine biosynthesis. The Arabidopsis genome has at least five predicted serine hydroxymethyltransferase genes. Two of them have mitochondrial targeting signals, and the other three don't have any organelle targeting signals and probably cytosolic[PMID 10806255]. However, their molecular functions and in vivo roles remain to be characterized. Another route of glycine biosynthesis is via threonine aldolase, which converts threonine to glycine and acetaldehyde. There are two genes in Arabidopsis encoding functional threonine aldolase. Knock-out mutants of THA1 have a 50-fold buildup of threonine and a 50% decrease of glycine content in seedlings. Knock-out mutants of THA2 is lethal. The THA2 mutant can be rescued by overproduction of threonine deaminase, another route of threonine degradation, indicating that over-accumulation of threonine rather than the decrease of glycine causes the lethal phenotype. It also indicates that glycine production via the threonine aldolase route is not essential in Arabidopsis[PMID 17172352]. Glycine can also be produced from glyoxylate by glyoxylate aminotransferase. There are at least two distinct types of glyoxylate aminotransferase activities in plants. One has primarily serine:glyoxylate aminotransferase activity, the other exhibits primarily glutamate:glyoxylate aminotransferase activity. In Arabidopsis, a single gene, AGT1, encodes the former enzyme, whereas two genes AOAT1 (GGAT1) and AOAT2 (GGAT2) are responsible for the later enzyme activity. Mutations of AGT1 or AOAT1 indicate that both genes are important for photorespiration in the peroxisome[PMID 11309139, 12631323].
